# Cell wall organisation > cutin and suberin > cuticular lipid formation > alkane-forming pathway > CER1-CER3 alkane-forming complex > electron supply module > NADH:cytochrome-b5 reductase (CBR)

Organism: Sorghum bicolor
Source: MapMan bin assignment (PLAZA 5.0)

Genes assigned to this bin (2):
- LOC8085384 (NADH--cytochrome b5 reductase 1)
- LOC8064159 (NADH--cytochrome b5 reductase 1)

Identifier: 21.9.1.7.1.3.1
Parent bin: Cell wall organisation > cutin and suberin > cuticular lipid formation > alkane-forming pathway > CER1-CER3 alkane-forming complex > electron supply module
